Transport in Clostridium lundense DSM 17049
Subsystem of EMBL GEMs Clostridium lundense DSM 17049, a genome-scale metabolic model of Clostridium lundense DSM 17049. It holds 87 reactions and 123 genes.
The model file names no subsystems; reactions are grouped by the subsystem or pathway that their identifiers have in BiGG, VMH, KEGG or MetaCyc, so a group may be only a fragment of its pathway.

reaction | equation | compartment | EC | gene rule | PMID
2 Phosphoglycolate transport inout via proton symport | H+ [extracellular space] + 2-Phosphoglycolate [extracellular space] <-> 2-Phosphoglycolate [cytosol] + H+ [cytosol] | several | - | - | -
3  AMP transport inout via proton symport | 3'-AMP [extracellular space] + H+ [extracellular space] <-> H+ [cytosol] + 3'-AMP [cytosol] | several | - | - | -
3  CMP transport in via proton symport | 3'-cmp [extracellular space] + H+ [extracellular space] <-> H+ [cytosol] + 3'-cmp [cytosol] | several | - | - | -
Guanosine 3  phsophate transport inout via proton symport | 3'-GMP [extracellular space] + H+ [extracellular space] <-> H+ [cytosol] + 3'-GMP [cytosol] | several | - | - | -
3  UMP transport in via proton symport | 3'-UMP [extracellular space] + H+ [extracellular space] <-> H+ [cytosol] + 3'-UMP [cytosol] | several | - | - | -
5 Methylthio D ribose transport inout via proton symport | 5-Methylthio-D-ribose [extracellular space] + H+ [extracellular space] <-> 5-Methylthio-D-ribose [cytosol] + H+ [cytosol] | several | - | - | -
4 aminobenzoate extracellular to cytosol | 4-Aminobenzoate [extracellular space] <-> 4-Aminobenzoate [cytosol] | several | - | - | -
N-Acetyl-D-glucosamine transport via PEP:Pyr PTS | Phosphoenolpyruvate [cytosol] + N-Acetyl-D-glucosamine [extracellular space] -> N-Acetyl-D-glucosamine 6-phosphate [cytosol] + Pyruvate [cytosol] | several | - | WP_027624134.1 and WP_027625899.1 and WP_034869552.1 | -
L-alanine transport via ABC system | ATP [cytosol] + H2O [cytosol] + L-Alanine [extracellular space] -> ADP [cytosol] + L-Alanine [cytosol] + H+ [cytosol] + Phosphate [cytosol] | several | - | WP_027626005.1 and WP_027626006.1 and WP_027626008.1 and WP_027626009.1 and WP_034869596.1 | -
L-arabinose transport via ABC system | ATP [cytosol] + H2O [cytosol] + L-Arabinose [extracellular space] -> ADP [cytosol] + L-Arabinose [cytosol] + H+ [cytosol] + Phosphate [cytosol] | several | 3.6.3.17 | WP_084284293.1 | -
L aspartate reversible transport via proton symport | L-Aspartate [extracellular space] + H+ [extracellular space] <-> L-Aspartate [cytosol] + H+ [cytosol] | several | - | WP_034868464.1 | -
Calcium efflux  via ABC system | ATP [cytosol] + Calcium [cytosol] + H2O [cytosol] -> ADP [cytosol] + H+ [cytosol] + Phosphate [cytosol] + Calcium [extracellular space] | several | 3.6.3, 3.6.3.8 | WP_034868827.1 | -
Cadmium transport out via ABC system | ATP [cytosol] + Cadmium [cytosol] + H2O [cytosol] -> ADP [cytosol] + H+ [cytosol] + Phosphate [cytosol] + Cadmium [extracellular space] | several | 3.6.3.46 | WP_027625285.1 | -
Citrulline reversible transport via proton symport | H+ [extracellular space] + L-Citrulline [extracellular space] <-> L-Citrulline [cytosol] + H+ [cytosol] | several | - | - | -
Citrate transport in via Ni complex | Citrate [extracellular space] + H+ [extracellular space] + Nickel [extracellular space] -> Citrate [cytosol] + H+ [cytosol] + Nickel [cytosol] | several | - | - | -
Cytosine transport in via proton symport | Cytosine [extracellular space] + H+ [extracellular space] -> Cytosine [cytosol] + H+ [cytosol] | several | - | WP_027623083.1 | -
Copper export via ATPase | ATP [cytosol] + Cu2+ [cytosol] + H2O [cytosol] -> ADP [cytosol] + H+ [cytosol] + Phosphate [cytosol] + Cu2+ [extracellular space] | several | 3.6.3.4 | WP_027623102.1 | -
D-alanine transport via proton symport | D-Alanine [extracellular space] + H+ [extracellular space] <-> D-Alanine [cytosol] + H+ [cytosol] | several | - | WP_027625792.1 or WP_051542055.1 or WP_084284445.1 | -
Dipeptide transport via ABC system  cgly | ATP [cytosol] + H2O [cytosol] + Cys-Gly [extracellular space] -> ADP [cytosol] + Cys-Gly [cytosol] + H+ [cytosol] + Phosphate [cytosol] | several | - | WP_027626859.1 and WP_027626860.1 and WP_027626861.1 and WP_051542272.1 | -
D-serine transport via proton symport | H+ [extracellular space] + D-Serine [extracellular space] <-> H+ [cytosol] + D-Serine [cytosol] | several | - | WP_027625792.1 | -
Ethanolamine transport inout via proton symport | Ethanolamine [extracellular space] + H+ [extracellular space] -> Ethanolamine [cytosol] + H+ [cytosol] | several | - | WP_051541707.1 | -
Iron (II) transport via ABC system | ATP [cytosol] + H2O [cytosol] + Fe2+ [extracellular space] -> ADP [cytosol] + Fe2+ [cytosol] + H+ [cytosol] + Phosphate [cytosol] | several | - | WP_027623869.1 or WP_027625005.1 or WP_027625048.1 or (WP_027623176.1 and WP_051541702.1) or (WP_027623387.1 and WP_027623389.1) or (WP_027624603.1 and WP_027626126.1) | -
Iron (III) transport via ABC system | ATP [cytosol] + H2O [cytosol] + Fe3+ [extracellular space] -> ADP [cytosol] + Fe3+ [cytosol] + H+ [cytosol] + Phosphate [cytosol] | several | 3.6.3.30 | (WP_027624603.1 and WP_027626126.1) or (WP_027623735.1 and WP_027625153.1 and WP_084284544.1) or (WP_027623790.1 and WP_027623920.1 and WP_027624012.1) or (WP_027623790.1 and WP_027623920.1 and WP_034868170.1) or (WP_027623790.1 and WP_027623920.1 and WP_051541812.1) or (WP_027623790.1 and WP_027624011.1 and WP_027624012.1) or (WP_027623790.1 and WP_027624011.1 and WP_034868170.1) or (WP_027623790.1 and WP_027624011.1 and WP_051541812.1) or (WP_027623790.1 and WP_027624012.1 and WP_034868214.1) or (WP_027623790.1 and WP_034868170.1 and WP_034868214.1) or (WP_027623790.1 and WP_034868214.1 and WP_051541812.1) or (WP_027623920.1 and WP_027624012.1 and WP_027624013.1) or (WP_027623920.1 and WP_027624012.1 and WP_027625958.1) or (WP_027623920.1 and WP_027624013.1 and WP_034868170.1) or (WP_027623920.1 and WP_027624013.1 and WP_051541812.1) or (WP_027623920.1 and WP_027625958.1 and WP_034868170.1) or (WP_027623920.1 and WP_027625958.1 and WP_051541812.1) or (WP_027624011.1 and WP_027624012.1 and WP_027624013.1) or (WP_027624011.1 and WP_027624012.1 and WP_027625958.1) or (WP_027624011.1 and WP_027624013.1 and WP_034868170.1) or (WP_027624011.1 and WP_027624013.1 and WP_051541812.1) or (WP_027624011.1 and WP_027625958.1 and WP_034868170.1) or (WP_027624011.1 and WP_027625958.1 and WP_051541812.1) or (WP_027624012.1 and WP_027624013.1 and WP_034868214.1) or (WP_027624012.1 and WP_027625958.1 and WP_034868214.1) or (WP_027624013.1 and WP_034868170.1 and WP_034868214.1) or (WP_027624013.1 and WP_034868214.1 and WP_051541812.1) or (WP_027625958.1 and WP_034868170.1 and WP_034868214.1) or (WP_027625958.1 and WP_034868214.1 and WP_051541812.1) | -
Iron  III  dicitrate transport via ABC system | ATP [cytosol] + H2O [cytosol] + 2 Citrate [extracellular space] + Fe3+ [extracellular space] -> ADP [cytosol] + 2 Citrate [cytosol] + Fe3+ [cytosol] + H+ [cytosol] + Phosphate [cytosol] | several | - | WP_027624568.1 and WP_027624569.1 and WP_051541981.1 | -
Formate transport in via proton symport | Formate [extracellular space] + H+ [extracellular space] -> Formate [cytosol] + H+ [cytosol] | several | - | WP_027624842.1 | -
Fumarate reversible transport via symport | Fumarate [extracellular space] + H+ [extracellular space] <-> Fumarate [cytosol] + H+ [cytosol] | several | - | WP_034867834.1 | -
D-galactose transport via ABC system | ATP [cytosol] + H2O [cytosol] + D-Galactose [extracellular space] -> ADP [cytosol] + D-Galactose [cytosol] + H+ [cytosol] + Phosphate [cytosol] | several | 3.6.3.17 | WP_027626266.1 | -
Galactitol transport via PEP:Pyr PTS | Phosphoenolpyruvate [cytosol] + Galactitol [extracellular space] -> Galactitol 1-phosphate [cytosol] + Pyruvate [cytosol] | several | - | - | -
D-glucosamine transport via PEP:Pyr PTS | Phosphoenolpyruvate [cytosol] + D-Glucosamine [extracellular space] -> D-Glucosamine 6-phosphate [cytosol] + Pyruvate [cytosol] | several | - | WP_027624134.1 and WP_027625899.1 and WP_034869552.1 | -
D-gluconate transport via proton symport, reversible | D-Gluconate [extracellular space] + H+ [extracellular space] <-> D-Gluconate [cytosol] + H+ [cytosol] | several | - | WP_027625825.1 | -
D-glucose transport via PEP:Pyr PTS | Phosphoenolpyruvate [cytosol] + D-Glucose [extracellular space] -> D-Glucose 6-phosphate [cytosol] + Pyruvate [cytosol] | several | - | WP_027625899.1 and WP_034869552.1 and WP_084284454.1 | -
L-glutamine transport via ABC system | ATP [cytosol] + H2O [cytosol] + L-Glutamine [extracellular space] -> ADP [cytosol] + L-Glutamine [cytosol] + H+ [cytosol] + Phosphate [cytosol] | several | 3.6.3.21 | WP_027622991.1 and WP_027622992.1 and WP_027622993.1 and WP_027622994.1 | -
L-glutamate transport via ABC system | ATP [cytosol] + H2O [cytosol] + L-Glutamate [extracellular space] -> ADP [cytosol] + L-Glutamate [cytosol] + H+ [cytosol] + Phosphate [cytosol] | several | 3.6.3.21 | WP_027624427.1 and WP_027624428.1 | -
L glutamate transport via proton symport  reversible | L-Glutamate [extracellular space] + H+ [extracellular space] <-> L-Glutamate [cytosol] + H+ [cytosol] | several | - | WP_027626841.1 or WP_034868464.1 or WP_051542050.1 | -
Na+/glutamate symport | L-Glutamate [extracellular space] + Sodium [extracellular space] -> L-Glutamate [cytosol] + Sodium [cytosol] | several | - | WP_027626819.1 or WP_034868464.1 | -
Glycine betaine transport via ABC system | ATP [cytosol] + H2O [cytosol] + Glycine betaine [extracellular space] -> ADP [cytosol] + Glycine betaine [cytosol] + H+ [cytosol] + Phosphate [cytosol] | several | - | WP_027623011.1 and WP_034868560.1 | -
Glycine betaine transport via proton symport, reversible | Glycine betaine [extracellular space] + H+ [extracellular space] <-> Glycine betaine [cytosol] + H+ [cytosol] | several | - | WP_027623021.1 | -
Glycogen transport in | Glycogen [extracellular space] -> Glycogen [cytosol] | several | - | - | -
Glycerol transport via uniport (facilitated diffusion) | Glycerol [extracellular space] -> Glycerol [cytosol] | several | - | WP_027626679.1 | -
Hexadecanoate transport via proton symport | H+ [periplasm] + Hexadecanoate (n-C16:0) [periplasm] -> H+ [cytosol] + Hexadecanoate (n-C16:0) [cytosol] | several | - | - | -
Ydroxyphenylacetate transport in via proton symporter | H+ [extracellular space] + 4-Hydroxyphenylacetate [extracellular space] <-> H+ [cytosol] + 4-Hydroxyphenylacetate [cytosol] | several | - | - | -
Indoleacetaldehyde transport  extracellular | Indole 3 acetaldehyde [cytosol] <-> Indole 3 acetaldehyde [extracellular space] | several | - | - | -
L-isoleucine transport via ABC system | ATP [cytosol] + H2O [cytosol] + L-Isoleucine [extracellular space] -> ADP [cytosol] + H+ [cytosol] + L-Isoleucine [cytosol] + Phosphate [cytosol] | several | - | WP_027626005.1 and WP_027626006.1 and WP_027626008.1 and WP_027626009.1 and WP_034869596.1 | -
L isoleucine reversible transport via proton symport | H+ [extracellular space] + L-Isoleucine [extracellular space] <-> H+ [cytosol] + L-Isoleucine [cytosol] | several | - | WP_027623037.1 or WP_027624307.1 or WP_027625924.1 | -
Inositol transport in via proton symport | H+ [extracellular space] + Myo-Inositol [extracellular space] <-> H+ [cytosol] + Myo-Inositol [cytosol] | several | - | - | -
Potassium transport via uniport (facilitated diffusion) | Potassium [extracellular space] -> Potassium [cytosol] | several | - | WP_027626017.1 or (WP_027626076.1 and WP_027626077.1) | -
Lactose transport via ABC system (import) | ATP [cytosol] + H2O [cytosol] + Lactose [extracellular space] -> ADP [cytosol] + H+ [cytosol] + Lactose [cytosol] + Phosphate [cytosol] | several | - | WP_027625453.1 and WP_027626099.1 and WP_051542035.1 | -
L-leucine transport via ABC system | ATP [cytosol] + H2O [cytosol] + L-Leucine [extracellular space] -> ADP [cytosol] + H+ [cytosol] + L-Leucine [cytosol] + Phosphate [cytosol] | several | - | WP_027626005.1 and WP_027626006.1 and WP_027626008.1 and WP_027626009.1 and WP_034869596.1 | -
L leucine reversible transport via proton symport | H+ [extracellular space] + L-Leucine [extracellular space] <-> H+ [cytosol] + L-Leucine [cytosol] | several | - | WP_027623037.1 or WP_027624307.1 or WP_027625924.1 | -
Malate HNa lactate antiporter | L-Lactate [cytosol] + Sodium [cytosol] + 2 H+ [extracellular space] + L-Malate [extracellular space] -> 2 H+ [cytosol] + L-Malate [cytosol] + L-Lactate [extracellular space] + Sodium [extracellular space] | several | - | WP_027626153.1 | -
L malate reversible transport via proton symport | H+ [extracellular space] + L-Malate [extracellular space] <-> H+ [cytosol] + L-Malate [cytosol] | several | - | WP_034867834.1 | -
MAN6P transport inout via proton symport | H+ [extracellular space] + D-Mannose 6-phosphate [extracellular space] <-> H+ [cytosol] + D-Mannose 6-phosphate [cytosol] | several | - | - | -
L-methionine transport via ABC system | ATP [cytosol] + H2O [cytosol] + L-Methionine [extracellular space] -> ADP [cytosol] + H+ [cytosol] + L-Methionine [cytosol] + Phosphate [cytosol] | several | - | (WP_027625432.1 and WP_027625433.1 and WP_034869239.1) or (WP_027625432.1 and WP_027625479.1 and WP_027625480.1) | -
L methionine R oxide transport via ABC system | ATP [cytosol] + H2O [cytosol] + L methionine R oxide [extracellular space] -> ADP [cytosol] + H+ [cytosol] + Phosphate [cytosol] + L methionine R oxide [cytosol] | several | - | WP_027625432.1 and WP_027625479.1 and WP_027625480.1 | -
Magnesium transport via ABC system | ATP [cytosol] + H2O [cytosol] + Magnesium [extracellular space] -> ADP [cytosol] + H+ [cytosol] + Magnesium [cytosol] + Phosphate [cytosol] | several | 3.6.3.2 | WP_027623567.1 | -
Magnesium transport in/out via permease (no H+) | Magnesium [extracellular space] -> Magnesium [cytosol] | several | - | WP_027623262.1 or WP_027623724.1 or WP_027623973.1 or WP_027625477.1 | -
Manganese transport in via proton symport | H+ [extracellular space] + Mn2+ [extracellular space] -> H+ [cytosol] + Mn2+ [cytosol] | several | - | WP_027624856.1 | -
Methanesulfonate transport via ABC system | ATP [cytosol] + H2O [cytosol] + Methanesulfonate [extracellular space] -> ADP [cytosol] + H+ [cytosol] + Methanesulfonate [cytosol] + Phosphate [cytosol] | several | - | WP_027625170.1 and WP_027625171.1 and WP_034869080.1 | -
Sodium proton antiporter (H:NA is 2) | Sodium [cytosol] + 2 H+ [extracellular space] -> 2 H+ [cytosol] + Sodium [extracellular space] | several | - | WP_027624261.1 or (WP_027626325.1 and WP_051541687.1) | -
O-antigen unit (O5) translocase | H+ [periplasm] + Undecaprenyl diphosphate galactose-rhamnose-mannose-abequose-acetyl [cytosol] -> H+ [cytosol] + Undecaprenyl diphosphate galactose-rhamnose-mannose-abequose-acetyl [periplasm] | several | - | - | -
O-antigen unit (O5) translocase | Undecaprenyl diphosphate galactose-rhamnose-mannose-abequose-acetyl [periplasm] -> Undecaprenyl diphosphate galactose-rhamnose-mannose-abequose-acetyl [extracellular space] | several | - | - | -
Octadecanoate transport via proton symport | H+ [periplasm] + Octadecanoate (n-C18:0) [periplasm] -> H+ [cytosol] + Octadecanoate (n-C18:0) [cytosol] | several | - | - | -
Octadecenoate transport via proton symport | H+ [periplasm] + Octadecenoate (n-C18:1) [periplasm] -> H+ [cytosol] + Octadecenoate (n-C18:1) [cytosol] | several | - | - | -
Pdima translocase | Phthiocerol dimycocerosate A (Mtb) [cytosol] -> Phthiocerol dimycocerosate A (Mtb) [extracellular space] | several | - | - | -
L phenylalanine reversible transport via proton symport | H+ [extracellular space] + L-Phenylalanine [extracellular space] <-> H+ [cytosol] + L-Phenylalanine [cytosol] | several | - | - | -
Phosphate transport via ABC system | ATP [cytosol] + H2O [cytosol] + Phosphate [extracellular space] -> ADP [cytosol] + H+ [cytosol] + 2 Phosphate [cytosol] | several | 3.6.3.27 | WP_027623342.1 | -
Phosphate transport in/out via three Na+ symporter | 3 Sodium [extracellular space] + Phosphate [extracellular space] -> 3 Sodium [cytosol] + Phosphate [cytosol] | several | - | WP_027623113.1 | -
L-proline transport via ABC system | ATP [cytosol] + H2O [cytosol] + L-Proline [extracellular space] -> ADP [cytosol] + H+ [cytosol] + Phosphate [cytosol] + L-Proline [cytosol] | several | - | WP_027623011.1 and WP_034868560.1 | -
Riboflavin transport in via proton symport | H+ [extracellular space] + Riboflavin [extracellular space] -> H+ [cytosol] + Riboflavin [cytosol] | several | - | WP_027623699.1 | -
Ferredoxin:NAD oxidoreductase ( 2 protons traslocation) | 3 H+ [cytosol] + NAD+ [cytosol] + Ferredoxin (reduced form 4:2) [cytosol] -> NADH [cytosol] + 2 H+ [extracellular space] + Ferredoxin (oxidized form 4:2) [cytosol] | several | - | WP_027623269.1 and WP_027623270.1 and WP_027623271.1 and WP_027623272.1 and WP_027623273.1 and WP_027623274.1 | -
Sulfate transport in via proton symport | H+ [extracellular space] + Sulfate [extracellular space] -> H+ [cytosol] + Sulfate [cytosol] | several | - | WP_027623873.1 or WP_051542166.1 | -
Sulfur diffusion | Sulfur [extracellular space] <-> Sulfur [cytosol] | several | - | none (spontaneous) | -
Thymine transport inout via proton symport | H+ [extracellular space] + Thymine [extracellular space] <-> H+ [cytosol] + Thymine [cytosol] | several | - | - | -
L tryptophan reversible transport via proton symport | H+ [extracellular space] + L-Tryptophan [extracellular space] <-> H+ [cytosol] + L-Tryptophan [cytosol] | several | - | WP_027624164.1 | -
Tetradecanoate transport via proton symport | H+ [periplasm] + Tetradecanoate (n-C14:0) [periplasm] -> H+ [cytosol] + Tetradecanoate (n-C14:0) [cytosol] | several | - | - | -
Uracil transport in via proton symport | H+ [extracellular space] + Uracil [extracellular space] -> H+ [cytosol] + Uracil [cytosol] | several | - | WP_027624703.1 | -
Urate permease | H+ [extracellular space] + Urate [extracellular space] <-> H+ [cytosol] + Urate [cytosol] | several | - | - | -
L-valine transport via ABC system | ATP [cytosol] + H2O [cytosol] + L-Valine [extracellular space] -> ADP [cytosol] + H+ [cytosol] + Phosphate [cytosol] + L-Valine [cytosol] | several | - | WP_027626005.1 and WP_027626006.1 and WP_027626008.1 and WP_027626009.1 and WP_034869596.1 | -
L valine reversible transport via proton symport | H+ [extracellular space] + L-Valine [extracellular space] <-> H+ [cytosol] + L-Valine [cytosol] | several | - | WP_027623037.1 or WP_027624307.1 or WP_027625924.1 | -
D-xylose transport via ABC system | ATP [cytosol] + H2O [cytosol] + D-Xylose [extracellular space] -> ADP [cytosol] + H+ [cytosol] + Phosphate [cytosol] + D-Xylose [cytosol] | several | - | WP_027624314.1 and WP_027624315.1 and WP_027624316.1 | -
Zinc transport via ABC system | ATP [cytosol] + H2O [cytosol] + Zinc [extracellular space] -> ADP [cytosol] + H+ [cytosol] + Phosphate [cytosol] + Zinc [cytosol] | several | 3.6.3.5 | (WP_027625816.1 and WP_027626779.1 and WP_027626780.1) or (WP_027626779.1 and WP_027626780.1 and WP_027626781.1) | -
Cobalt transport via ABC system | ATP [cytosol] + H2O [cytosol] + Co2+ [extracellular space] -> ADP [cytosol] + Co2+ [cytosol] + H+ [cytosol] + Phosphate [cytosol] | several | - | (WP_027624229.1 and WP_027624230.1 and WP_027625107.1) or (WP_027625107.1 and WP_027625108.1 and WP_027625109.1) | -
Cobalt (Co+2) transport via diffusion (extracellular to cytoplasm) | Co2+ [cytosol] <-> Co2+ [extracellular space] | several | - | WP_027623973.1 | -
Nitrite transport in via proton symport, reversible | H+ [extracellular space] + Nitrite [extracellular space] <-> H+ [cytosol] + Nitrite [cytosol] | several | - | WP_027624113.1 | -
Nitrite transport out via proton antiport | Nitrite [cytosol] + H+ [extracellular space] -> H+ [cytosol] + Nitrite [extracellular space] | several | - | WP_027624113.1 | -
D-ribose transport via ABC system | ATP [cytosol] + H2O [cytosol] + D-Ribose [extracellular space] -> ADP [cytosol] + H+ [cytosol] + Phosphate [cytosol] + D-Ribose [cytosol] | several | 3.6.3.17 | (WP_027624321.1 and WP_027626792.1 and WP_084284430.1) or (WP_027626791.1 and WP_027626792.1 and WP_027626793.1 and WP_027626794.1) | -
D ribose transport out via ABC system | ATP [cytosol] + H2O [cytosol] + D-Ribose [cytosol] -> ADP [cytosol] + H+ [cytosol] + Phosphate [cytosol] + D-Ribose [extracellular space] | several | - | WP_027626791.1 and WP_027626792.1 and WP_027626793.1 and WP_027626794.1 | -

Genes: WP_027624134.1, WP_027625899.1, WP_034869552.1, WP_027626005.1, WP_027626006.1, WP_027626008.1, WP_027626009.1, WP_034869596.1, WP_084284293.1, WP_034868464.1, WP_034868827.1, WP_027625285.1, WP_027624229.1, WP_027624230.1, WP_027625107.1, WP_027625108.1, WP_027625109.1, WP_027623973.1, WP_027623083.1, WP_027623102.1, WP_027625792.1, WP_051542055.1, WP_084284445.1, WP_027626859.1, WP_027626860.1, WP_027626861.1, WP_051542272.1, WP_051541707.1, WP_027623869.1, WP_027625005.1, WP_027625048.1, WP_027623176.1, WP_051541702.1, WP_027623387.1, WP_027623389.1, WP_027624603.1, WP_027626126.1, WP_027623735.1, WP_027625153.1, WP_084284544.1, WP_027623790.1, WP_027623920.1, WP_027624012.1, WP_034868170.1, WP_051541812.1, WP_027624011.1, WP_034868214.1, WP_027624013.1, WP_027625958.1, WP_027624568.1, WP_027624569.1, WP_051541981.1, WP_027624842.1, WP_034867834.1, WP_027626266.1, WP_027625825.1, WP_084284454.1, WP_027622991.1, WP_027622992.1, WP_027622993.1, WP_027622994.1, WP_027624427.1, WP_027624428.1, WP_027626841.1, WP_051542050.1, WP_027626819.1, WP_027623011.1, WP_034868560.1, WP_027623021.1, WP_027626679.1, WP_027623037.1, WP_027624307.1, WP_027625924.1, WP_027626017.1, WP_027626076.1, WP_027626077.1, WP_027625453.1, WP_027626099.1, WP_051542035.1, WP_027626153.1, WP_027625432.1, WP_027625433.1, WP_034869239.1, WP_027625479.1, WP_027625480.1, WP_027623567.1, WP_027623262.1, WP_027623724.1, WP_027625477.1, WP_027624856.1, WP_027625170.1, WP_027625171.1, WP_034869080.1, WP_027624261.1, WP_027626325.1, WP_051541687.1, WP_027624113.1, WP_027623342.1, WP_027623113.1, WP_027624321.1, WP_027626792.1, WP_084284430.1, WP_027626791.1, WP_027626793.1, WP_027626794.1, WP_027623699.1, WP_027623269.1, WP_027623270.1, WP_027623271.1, WP_027623272.1, WP_027623273.1, WP_027623274.1, WP_027623873.1, WP_051542166.1, WP_027624164.1, WP_027624703.1, WP_027624314.1, WP_027624315.1, WP_027624316.1, WP_027625816.1, WP_027626779.1, WP_027626780.1, WP_027626781.1